Pyrimidine salvage in Halanaeroarchaeum sulfurireducens HSR2

Genome GCF_001011115.1 (Euryarchaeota); 5 of 11 orthologous groups present.

- Cdd, Cytidine deaminase (COG0295; EC 3.5.4.5): HLASF_RS07220 (WP_050048676.1, 128 aa)
  (1) cytidine + H2O + H(+) = uridine + NH4(+). (2) 2'-deoxycytidine + H2O + H(+) = 2'-deoxyuridine + NH4(+)
- SsnA, Cytosine deaminase (COG0402; EC 3.5.4.1): HLASF_RS08190 (WP_050048853.1, 348 aa), HLASF_RS09995 (WP_050049176.1, 429 aa)
  cytosine + H2O + H(+) = uracil + NH4(+)
- Upp, Uracil phosphoribosyltransferase (COG0035; EC 2.4.2.9): HLASF_RS00560 (WP_050047479.1, 225 aa)
  UMP + diphosphate = 5-phospho-alpha-D-ribose 1-diphosphate + uracil
- NrdA, Ribonucleotide reductase alpha subunit (COG0209; EC 1.17.4.1): HLASF_RS08390 (WP_148561333.1, 1872 aa)
  a 2'-deoxyribonucleoside 5'-diphosphate + [thioredoxin]-disulfide + H2O = a ribonucleoside 5'-diphosphate + [thioredoxin]-dithiol
- Udp, Uridine phosphorylase (COG2820; EC 2.4.2.3): HLASF_RS07225 (WP_050048677.1, 276 aa), HLASF_RS09270 (WP_050049050.1, 246 aa)
  uridine + phosphate = alpha-D-ribose 1-phosphate + uracil
Not found in this genome: PyrR (COG2065), Udk (COG0572), DeoA (COG0213), NrdB (COG0208), Tdk (COG1435), URH1 (COG1957)
